Isopentenyl diphosphate biosynthesis via DXP pathway in Klebsiella pneumoniae subsp. ozaenae

Class: Isoprenoid biosynthesis. Proteins placed by automatic annotation (unreviewed entries).

Sub-pathway: isopentenyl diphosphate from 1-deoxy-D-xylulose 5-phosphate
Step 1 of 6: 1-deoxy-D-xylulose-5-phosphate reductoisomerase (EC 1.1.1.267). Genes: dxr (NCTC5050_06487, A0A377Z1M8)
  2-C-methyl-D-erythritol 4-phosphate + NADP(+) = 1-deoxy-D-xylulose 5-phosphate + NADPH + H(+) [RHEA:13717]
Step 2 of 6: 2-C-methyl-D-erythritol 4-phosphate cytidylyltransferase (EC 2.7.7.60). Genes: ispD (NCTC5050_00861, A0A377Z652)
  2-C-methyl-D-erythritol 4-phosphate + CTP + H(+) = 4-CDP-2-C-methyl-D-erythritol + diphosphate [RHEA:13429]
Step 4 of 6: 2-C-methyl-D-erythritol 2,4-cyclodiphosphate synthase (EC 4.6.1.12). Genes: ispF (NCTC5050_00862, A0A377Z6J4)
  4-CDP-2-C-methyl-D-erythritol 2-phosphate = 2-C-methyl-D-erythritol 2,4-cyclic diphosphate + CMP [RHEA:23864]
Step 6 of 6: 4-hydroxy-3-methylbut-2-enyl diphosphate reductase (EC 1.17.7.4). Genes: ispH (NCTC5050_06712, A0A378C3T7)
  isopentenyl diphosphate + 2 oxidized [2Fe-2S]-[ferredoxin] + H2O = (2E)-4-hydroxy-3-methylbut-2-enyl diphosphate + 2 reduced [2Fe-2S]-[ferredoxin] + 2 H(+) [RHEA:24488]
  dimethylallyl diphosphate + 2 oxidized [2Fe-2S]-[ferredoxin] + H2O = (2E)-4-hydroxy-3-methylbut-2-enyl diphosphate + 2 reduced [2Fe-2S]-[ferredoxin] + 2 H(+) [RHEA:24825]
